1,4-dihydroxy-2-naphthoate biosynthesis in Tessaracoccus bendigoensis DSM 12906

Class: Quinol/quinone metabolism. Proteins placed by automatic annotation (unreviewed entries).

Sub-pathway: 1,4-dihydroxy-2-naphthoate from chorismate
Step 2 of 7: 2-succinyl-5-enolpyruvyl-6-hydroxy-3-cyclohexene-1-carboxylic-acid synthase (EC 2.2.1.9). Genes: menD (SAMN02745244_01043, A0A1M6DXB7)
  isochorismate + 2-oxoglutarate + H(+) = 5-enolpyruvoyl-6-hydroxy-2-succinyl-cyclohex-3-ene-1-carboxylate + CO2 [RHEA:25593]
Step 4 of 7: o-succinylbenzoate synthase (EC 4.2.1.113). Genes: menC (SAMN02745244_01044, A0A1M6DX61)
  (1R,6R)-6-hydroxy-2-succinyl-cyclohexa-2,4-diene-1-carboxylate = 2-succinylbenzoate + H2O [RHEA:10196]
Step 6 of 7: 1,4-dihydroxy-2-naphthoyl-CoA synthase (EC 4.1.3.36). Genes: menB (SAMN02745244_02524, A0A1M6JCJ2)
  2-succinylbenzoyl-CoA + H(+) = 1,4-dihydroxy-2-naphthoyl-CoA + H2O [RHEA:26562]
